Organism: Alsobacter soli. Proteins placed by automatic annotation (unreviewed entries).

Sub-pathway: N(2)-acetyl-L-ornithine from L-glutamate
Step 1 of 4: amino-acid N-acetyltransferase (EC 2.3.1.1); glutamate N-acetyltransferase (EC 2.3.1.35). Genes: argJ (SLNSH_11205, A0A2T1HTN4)
  L-glutamate + acetyl-CoA = N-acetyl-L-glutamate + CoA + H(+) [RHEA:24292]
  N(2)-acetyl-L-ornithine + L-glutamate = N-acetyl-L-glutamate + L-ornithine [RHEA:15349]
Step 2 of 4: acetylglutamate kinase (EC 2.7.2.8). Genes: argB (SLNSH_05210, A0A2T1HWX5)
  N-acetyl-L-glutamate + ATP = N-acetyl-L-glutamyl 5-phosphate + ADP [RHEA:14629]
Step 3 of 4: N-acetyl-gamma-glutamyl-phosphate reductase (EC 1.2.1.38). Genes: argC (SLNSH_04075, A0A2T1HXX3)
  N-acetyl-L-glutamate 5-semialdehyde + phosphate + NADP(+) = N-acetyl-L-glutamyl 5-phosphate + NADPH + H(+) [RHEA:21588]
Step 4 of 4: acetylornithine transaminase (EC 2.6.1.11). Genes: argD (SLNSH_04645, A0A2T1HX59)
  N(2)-acetyl-L-ornithine + 2-oxoglutarate = N-acetyl-L-glutamate 5-semialdehyde + L-glutamate [RHEA:18049]

Sub-pathway: carbamoyl phosphate from bicarbonate
Step 1 of 1: carbamoyl-phosphate synthase (glutamine-hydrolyzing) (EC 6.3.5.5). Genes: carA (SLNSH_19085, A0A2T1HP22)
  hydrogencarbonate + L-glutamine + 2 ATP + H2O = carbamoyl phosphate + L-glutamate + 2 ADP + phosphate + 2 H(+) [RHEA:18633]
  L-glutamine + H2O = L-glutamate + NH4(+) [RHEA:15889]
Step 1 of 1: carbamoyl-phosphate synthase (glutamine-hydrolyzing) (EC 6.3.5.5); carbamoyl-phosphate synthase (ammonia) (EC 6.3.4.16). Genes: carB (SLNSH_19065, A0A2T1HPG7)
  hydrogencarbonate + L-glutamine + 2 ATP + H2O = carbamoyl phosphate + L-glutamate + 2 ADP + phosphate + 2 H(+) [RHEA:18633]
  hydrogencarbonate + NH4(+) + 2 ATP = carbamoyl phosphate + 2 ADP + phosphate + 2 H(+) [RHEA:18029]

Sub-pathway: L-arginine from L-ornithine and carbamoyl phosphate
Step 2 of 3: argininosuccinate synthase (EC 6.3.4.5). Genes: argG (SLNSH_15625, A0A2T1HRA5)
  L-citrulline + L-aspartate + ATP = 2-(N(omega)-L-arginino)succinate + AMP + diphosphate + H(+) [RHEA:10932]
Step 3 of 3: argininosuccinate lyase (EC 4.3.2.1). Genes: argH (SLNSH_17095, A0A2T1HQ95), argH (SLNSH_11025, A0A2T1HTJ4), argH (SLNSH_08340, A0A2T1HVQ5)
  2-(N(omega)-L-arginino)succinate = fumarate + L-arginine [RHEA:24020]

Pathway: L-arginine biosynthesis (amino-acid biosynthesis) in Alsobacter soli.
